Aeromonas hydrophila F7

Carbohydrate-active enzymes of this genome, by CAZy family (locus or protein name [GenBank protein]).
Taxonomy ID: 644
Lineage: cellular organisms; Bacteria; Pseudomonadati; Pseudomonadota; Gammaproteobacteria; Aeromonadales; Aeromonadaceae; Aeromonas
Glycoside Hydrolases (GH) in 31 proteins; GlycosylTransferases (GT) in 22 proteins; Carbohydrate Esterases (CE) in 3 proteins; Auxiliary Activitys (AA) in 1 proteins; Carbohydrate-Binding Modules (CBM) in 9 proteins

GH1
  R5M74_06945 [WPC71709.1]
GH2
  R5M74_17300 (EbgA) [WPC70364.1]
GH3
  R5M74_08810 [WPC72014.1]
GH9
  R5M74_10805 [WPC69338.1]
GH13
  R5M74_00875 [WPC70745.1]
  R5M74_00470 [WPC70678.1]
  R5M74_13990 [WPC69836.1]
  R5M74_15755 [WPC70117.1]
  R5M74_11165 [WPC69389.1]
GH19
  R5M74_04420 [WPC71322.1]
GH19+CBM5
  R5M74_05570 [WPC71499.1]
GH20
  R5M74_01905 [WPC70912.1]
  R5M74_10815 [WPC69340.1]
GH23
  R5M74_13395 [WPC69747.1]
  R5M74_02055 [WPC72098.1]
  R5M74_16520 [WPC72169.1]
  R5M74_04005 (MltF) [WPC71258.1]
  R5M74_03755 [WPC71214.1]
  R5M74_00870 [WPC72090.1]
GH23+CBM50+CBM50+CBM50
  R5M74_02085 [WPC70936.1]
GH36
  R5M74_14160 (AsT) [WPC69864.1]
GH63
  R5M74_10895 (YgjK) [WPC69354.1]
GH73
  R5M74_09475 (FlgJ) [WPC69121.1]
GH84
  R5M74_01620 [WPC70867.1]
GH102
  R5M74_05715 (MltA) [WPC71522.1]
GH103
  R5M74_11595 (MltB) [WPC69464.1]
  R5M74_06730 [WPC71678.1]
  R5M74_01965 (MltB) [WPC70922.1]
GHnc
  R5M74_14720 [WPC72155.1]
  R5M74_06175 (MltG) [WPC71598.1]
GT1
  R5M74_13740 [WPC69801.1]
  R5M74_11700 [WPC69481.1]
GT2
  R5M74_13210 (ArnC) [WPC69719.1]
  R5M74_18650 [WPC70563.1]
  R5M74_12275 [WPC69578.1]
  R5M74_00485 [WPC70681.1]
  R5M74_09705 [WPC69158.1]
  R5M74_17485 [WPC70389.1]
  R5M74_09720 [WPC69161.1]
  R5M74_09735 [WPC69164.1]
GT4+CE4
  R5M74_18645 [WPC70562.1]
GT9
  R5M74_17480 (WaaF) [WPC70388.1]
  R5M74_17490 [WPC70390.1]
GT19
  R5M74_00335 (LpxB) [WPC70653.1]
GT35
  R5M74_03855 [WPC71232.1]
  R5M74_05235 [WPC71450.1]
GT51
  R5M74_06760 (MtgA) [WPC72124.1]
  R5M74_11285 [WPC69408.1]
GT83
  R5M74_13225 (ArnT) [WPC69720.1]
GT104
  R5M74_11440 (EarP) [WPC69438.1]
GT119
  R5M74_11585 (RodA) [WPC69462.1]
GTnc
  R5M74_00475 [WPC70679.1]
CE9
  R5M74_01890 (NagA) [WPC70909.1]
  R5M74_14150 (NagA) [WPC69862.1]
AA10+CBM73
  R5M74_15180 (GbpA) [WPC70024.1]
CBM50
  R5M74_17045 [WPC70329.1]
CBM50+CBM50
  R5M74_14035 [WPC69842.1]
CBM73+GH18+CBM5
  R5M74_12510 [WPC69618.1]
CBMnc
  R5M74_14875 [WPC69972.1]
  R5M74_18295 [WPC70512.1]